Organism: Sulfuriferula multivorans. Proteins placed by automatic annotation (unreviewed entries).

Member: ribonucleoside-diphosphate reductase (EC 1.17.4.1). Genes: SFMTTN_1734 (A0A401JE42), SFMTTN_1733 (A0A401JE81)
  a 2'-deoxyribonucleoside 5'-diphosphate + [thioredoxin]-disulfide + H2O = a ribonucleoside 5'-diphosphate + [thioredoxin]-dithiol [RHEA:23252]

Pathway: DNA replication (genetic information processing) in Sulfuriferula multivorans.
